Organism: Oryzias latipes. Proteins placed by automatic annotation (unreviewed entries).

Member: N-acylneuraminate cytidylyltransferase (EC 2.7.7.43). Genes: cmasa (H2MW38)
  an N-acylneuraminate + CTP = a CMP-N-acyl-beta-neuraminate + diphosphate [RHEA:11344]

Pathway: N-acetylneuraminate metabolism (amino-sugar metabolism) in Oryzias latipes.
